A KEGG organism pathway
Organism: Theropithecus gelada (gelada) (Eukaryotes > Animals > Mammals > Primates)
The steps and any description are KEGG's general ones. This genome's genes are matched to them by orthology.

Interactions and regulation (reference wiring, genes placed by orthology):
- Key: -> activation, -| inhibition, => induced expression, =| repressed expression, --- binding, -+- dissociation, ..> indirect effect, -/- lost interaction, ... state change.
- 4-Aminobutanoate -> GABRA3 group (GABRA3, GABRA4, GABRA2, GABRA6, GABRA1, GABRA5, GABRB1, GABRB2, GABRB3, GABRG1, GABRG2, GABRG3, GABRD, GABRE, GABRQ, GABRP, GABRR3, GABRR1, GABRR2); GABBR2/GABBR1
- GABBR2/GABBR1 -> GNAI2 group (GNAI2, GNAI1, GNAI3, GNAO1, GNB1, GNB2, GNB3, GNB4, GNB5, GNG2, GNG3, GNG4, GNG5, GNG7, GNG8, GNG10, GNG11, GNG12, GNG13, GNGT1, GNGT2, 112608663 [GNG10])
- GNAI2 group -> KCNJ6
- Morphine sulfate (USP)/Morphine hydrochloride hydrate (JP19)/Morphine (BAN) -> OPRM1
- OPRM1 -> GNAI2 group
- GNAI2 group -> KCNJ3 group (KCNJ3, KCNJ6, KCNJ9, KCNJ5)
- GNAI2 group -| ADCY1 group (ADCY1, ADCY2, ADCY3, ADCY4, ADCY5, ADCY6, ADCY7, ADCY8, ADCY9); CACNA1A/CACNA1B
- ADCY1 group -> 3',5'-Cyclic AMP
- 3',5'-Cyclic AMP -> PRKACG/PRKACA/PRKACB
- GRK2 group (GRK2, GRK3, GRK4, GRK6, GRK5) -> OPRM1 (phosphorylation)
- OPRM1 -> GNAS/112632630 [GNAS]
- GNAI2 group -> ADCY1 group
- PRKACG/PRKACA/PRKACB -> GNAI2 group (phosphorylation)
- GNAS/112632630 [GNAS] -> ADCY1 group
- Dopamine -> DRD1
- DRD1 -> GNAS/112632630 [GNAS]
- ARRB1/ARRB2 --- OPRM1
- PRKCA/PRKCB/PRKCG -> ADCY1 group
- PRKCA/PRKCB/PRKCG -> GNAI2 group (phosphorylation)
- Adenosine -> ADORA1

Genes:
- GRK2 (112606411): beta-adrenergic receptor kinase 1 isoform X1 [K00910; EC 2.7.11.15]
- GRK3 (112633452): beta-adrenergic receptor kinase 2 [K00910; EC 2.7.11.15]
- PRKCA (112609643): protein kinase C alpha type [K02677; EC 2.7.11.13]
- DRD1 (112626503): D(1A) dopamine receptor [K04144]
- OPRM1 (112623161): mu-type opioid receptor [K04215]
- ADORA1 (112611223): adenosine receptor A1 [K04265]
- CACNA1A (112612428): voltage-dependent P/Q-type calcium channel subunit alpha-1A isoform X1 [K04344]
- PRKACG (112608183): cAMP-dependent protein kinase catalytic subunit gamma [K04345; EC 2.7.11.11]
- PRKACA (112612552): cAMP-dependent protein kinase catalytic subunit alpha isoform X1 [K04345; EC 2.7.11.11]
- PRKACB (112618864): cAMP-dependent protein kinase catalytic subunit beta isoform X1 [K04345; EC 2.7.11.11]
- GNG12 (112624588): guanine nucleotide-binding protein G(I)/G(S)/G(O) subunit gamma-12 [K04347]
- ARRB1 (112606510): beta-arrestin-1 isoform X1 [K04439]
- ARRB2 (112609501): beta-arrestin-2 isoform X1 [K04439]
- GNAO1 (112614138): guanine nucleotide-binding protein G(o) subunit alpha isoform X1 [K04534]
- GNB1 (112632175): guanine nucleotide-binding protein G(I)/G(S)/G(T) subunit beta-1 isoform X1 [K04536]
- GNB2 (112620636): guanine nucleotide-binding protein G(I)/G(S)/G(T) subunit beta-2 [K04537]
- GNB4 (112619070): guanine nucleotide-binding protein subunit beta-4 [K04538]
- GNB5 (112627568): guanine nucleotide-binding protein subunit beta-5 [K04539]
- GNG3 (112606716): guanine nucleotide-binding protein G(I)/G(S)/G(O) subunit gamma-3 [K04540]
- GNG4 (112627501): guanine nucleotide-binding protein G(I)/G(S)/G(O) subunit gamma-4 [K04541]
- GNG5 (112623092): guanine nucleotide-binding protein G(I)/G(S)/G(O) subunit gamma-5 [K04542]
- GNG7 (112613438): guanine nucleotide-binding protein G(I)/G(S)/G(O) subunit gamma-7 [K04543]
- GNG8 (112612425): guanine nucleotide-binding protein G(I)/G(S)/G(O) subunit gamma-8 [K04544]
- GNG10 (112608393): guanine nucleotide-binding protein G(I)/G(S)/G(O) subunit gamma-10 [K04545]
- 112608663: guanine nucleotide-binding protein G(I)/G(S)/G(O) subunit gamma-10 [K04545]
- GNG11 (112621764): guanine nucleotide-binding protein G(I)/G(S)/G(O) subunit gamma-11 [K04546]
- GNG13 (112614614): guanine nucleotide-binding protein G(I)/G(S)/G(O) subunit gamma-13 [K04547]
- GNGT1 (112621057): guanine nucleotide-binding protein G(T) subunit gamma-T1 [K04548]
- GNGT2 (112609503): guanine nucleotide-binding protein G(I)/G(S)/G(O) subunit gamma-T2 [K04549]
- GABBR2 (112608468): gamma-aminobutyric acid type B receptor subunit 2 [K04615]
- GABBR1 (112622302): gamma-aminobutyric acid type B receptor subunit 1 isoform X1 [K04615]
- GNAI2 (112618989): guanine nucleotide-binding protein G(i) subunit alpha-2 isoform X1 [K04630]
- GNAI1 (112620903): guanine nucleotide-binding protein G(i) subunit alpha-1 isoform X1 [K04630]
- GNAI3 (112625820): guanine nucleotide-binding protein G(k) subunit alpha [K04630]
- GNAS (112632629): guanine nucleotide-binding protein G(s) subunit alpha isoforms XLas isoform X1 [K04632]
- 112632630: guanine nucleotide-binding protein G(s) subunit alpha [K04632]
- CACNA1B (112607972): LOW QUALITY PROTEIN: voltage-dependent N-type calcium channel subunit alpha-1B [K04849]
- KCNJ3 (112636514): potassium inwardly-rectifying channel subfamily J member 3 [K04997]
- KCNJ5 (112606225): potassium inwardly-rectifying channel subfamily J member 5 [K04999]
- KCNJ6 (112620839): G protein-activated inward rectifier potassium channel 2 [K05000]
- KCNJ9 (112604632): potassium inwardly-rectifying channel subfamily J member 9 [K05002]
- GABRA3 (112615693): gamma-aminobutyric acid receptor subunit alpha-3 [K05175]
- GABRA4 (112624580): gamma-aminobutyric acid receptor subunit alpha-4 isoform X1 [K05175]
- GABRA2 (112624668): gamma-aminobutyric acid receptor subunit alpha-2 isoform X1 [K05175]
- GABRA6 (112626042): gamma-aminobutyric acid receptor subunit alpha-6 isoform X1 [K05175]
- GABRA1 (112626559): gamma-aminobutyric acid receptor subunit alpha-1 [K05175]
- GABRA5 (112627608): gamma-aminobutyric acid receptor subunit alpha-5 [K05175]
- GABRB1 (112624581): gamma-aminobutyric acid receptor subunit beta-1 isoform X1 [K05181]
- GABRB2 (112626085): gamma-aminobutyric acid receptor subunit beta-2 isoform X1 [K05181]
- GABRB3 (112627893): gamma-aminobutyric acid receptor subunit beta-3 isoform X1 [K05181]
- GABRD (112627607): gamma-aminobutyric acid receptor subunit delta [K05184]
- GABRE (112616542): gamma-aminobutyric acid receptor subunit epsilon [K05185]
- GABRG1 (112624934): gamma-aminobutyric acid receptor subunit gamma-1 isoform X1 [K05186]
- GABRG2 (112626448): gamma-aminobutyric acid receptor subunit gamma-2 isoform X1 [K05186]
- GABRG3 (112627721): gamma-aminobutyric acid receptor subunit gamma-3 [K05186]
- GABRP (112625994): gamma-aminobutyric acid receptor subunit pi [K05189]
- GABRR3 (112619479): gamma-aminobutyric acid receptor subunit rho-3 [K05190]
- GABRR1 (112623016): gamma-aminobutyric acid receptor subunit rho-1 isoform X1 [K05190]
- GABRR2 (112623380): gamma-aminobutyric acid receptor subunit rho-2 isoform X1 [K05190]
- GABRQ (112615306): gamma-aminobutyric acid receptor subunit theta [K05192]
- GNB3 (112634141): guanine nucleotide-binding protein G(I)/G(S)/G(T) subunit beta-3 isoform X1 [K07825]
- GNG2 (112629356): guanine nucleotide-binding protein G(I)/G(S)/G(O) subunit gamma-2 isoform X1 [K07826]
- ADCY1 (112620936): adenylate cyclase type 1 isoform X1 [K08041; EC 4.6.1.1]
- ADCY2 (112625956): adenylate cyclase type 2 [K08042; EC 4.6.1.1]
- ADCY3 (112604540): adenylate cyclase type 3 isoform X1 [K08043; EC 4.6.1.1]
- ADCY4 (112629482): adenylate cyclase type 4 [K08044; EC 4.6.1.1]
- ADCY5 (112618524): adenylate cyclase type 5 [K08045; EC 4.6.1.1]
- ADCY6 (112635149): adenylate cyclase type 6 [K08046; EC 4.6.1.1]
- ADCY7 (112613998): adenylate cyclase type 7 isoform X1 [K08047; EC 4.6.1.1]
- ADCY8 (112630332): adenylate cyclase type 8 isoform X1 [K08048; EC 4.6.1.1]
- ADCY9 (112614524): adenylate cyclase type 9 [K08049; EC 4.6.1.1]
- GRK4 (112624597): G protein-coupled receptor kinase 4 isoform X1 [K08291; EC 2.7.11.16]
- GRK6 (112626333): G protein-coupled receptor kinase 6 isoform X1 [K08291; EC 2.7.11.16]
- GRK5 (112631680): G protein-coupled receptor kinase 5 isoform X1 [K08291; EC 2.7.11.16]
- PDE4A (112612090): cAMP-specific 3',5'-cyclic phosphodiesterase 4A isoform X1 [K13293; EC 3.1.4.53]
- PDE4C (112612549): cAMP-specific 3',5'-cyclic phosphodiesterase 4C isoform X1 [K13293; EC 3.1.4.53]
- PDE4D (112625801): cAMP-specific 3',5'-cyclic phosphodiesterase 4D isoform X1 [K13293; EC 3.1.4.53]
- PDE4B (112626238): cAMP-specific 3',5'-cyclic phosphodiesterase 4B isoform X1 [K13293; EC 3.1.4.53]
- PDE3B (112606069): cGMP-inhibited 3',5'-cyclic phosphodiesterase B isoform X1 [K13296; EC 3.1.4.17]
- PDE11A (112636628): dual 3',5'-cyclic-AMP and -GMP phosphodiesterase 11A isoform X1 [K13298; EC 3.1.4.17, 3.1.4.35]
- PDE1C (112621278): calcium/calmodulin-dependent 3',5'-cyclic nucleotide phosphodiesterase 1C isoform X1 [K13755; EC 3.1.4.17]
- PDE1B (112635120): calcium/calmodulin-dependent 3',5'-cyclic nucleotide phosphodiesterase 1B isoform X1 [K13755; EC 3.1.4.17]
- PDE1A (112635932): calcium/calmodulin-dependent 3',5'-cyclic nucleotide phosphodiesterase 1A isoform X1 [K13755; EC 3.1.4.17]
- SLC32A1 (112633258): vesicular inhibitory amino acid transporter [K15015]
- PDE2A (112606388): cGMP-dependent 3',5'-cyclic phosphodiesterase isoform X1 [K18283; EC 3.1.4.17]
- PDE7B (112623780): cAMP-specific 3',5'-cyclic phosphodiesterase 7B isoform X1 [K18436; EC 3.1.4.53]
- PDE7A (112629921): high affinity cAMP-specific 3',5'-cyclic phosphodiesterase 7A [K18436; EC 3.1.4.53]
- PDE8B (112625864): high affinity cAMP-specific and IBMX-insensitive 3',5'-cyclic phosphodiesterase 8B isoform X1 [K18437; EC 3.1.4.53]
- PDE8A (112628817): high affinity cAMP-specific and IBMX-insensitive 3',5'-cyclic phosphodiesterase 8A isoform X1 [K18437; EC 3.1.4.53]
- PDE10A (112622487): cAMP and cAMP-inhibited cGMP 3',5'-cyclic phosphodiesterase 10A isoform X1 [K18438; EC 3.1.4.17, 3.1.4.35]
- PDE3A (112635362): cGMP-inhibited 3',5'-cyclic phosphodiesterase A [K19021; EC 3.1.4.17]
- PRKCB (112614190): protein kinase C beta type isoform X1 [K19662; EC 2.7.11.13]
- PRKCG (112613317): protein kinase C gamma type [K19663; EC 2.7.11.13]

The pathway described above: Morphine addiction - Theropithecus gelada (gelada)
KEGG pathway tge05032
Class: Human Diseases > Substance dependence
